Sphingolipid metabolism in Gomphillus americanus

Class: Lipid metabolism. Proteins placed by automatic annotation (unreviewed entries).

Member: sphingolipid 4-desaturase (EC 1.14.19.17). Genes: GOMPHAMPRED_002298 (A0A8H3FA10)
  an N-acylsphinganine + 2 Fe(II)-[cytochrome b5] + O2 + 2 H(+) = an N-acylsphing-4-enine + 2 Fe(III)-[cytochrome b5] + 2 H2O [RHEA:46544]
Other members. Genes: GOMPHAMPRED_007998 (A0A8H3EW03), GOMPHAMPRED_004471 (A0A8H3FQS5)
